Sevir.5G321500 targets
Setaria viridis, PlantRegMap

Method: promoter motif matches that lie in conserved elements or pass the FunTFBS conservation filter

Targets with a functional binding site (FunTFBS) (49):
Sevir.1G065400, Sevir.1G192100, Sevir.1G333300, Sevir.1G336700, Sevir.1G351900, Sevir.2G057600, Sevir.2G063700, Sevir.2G065100, Sevir.2G224800, Sevir.2G333000, Sevir.2G413200, Sevir.3G197700, Sevir.3G215100, Sevir.3G246100, Sevir.3G292100, Sevir.3G367200, Sevir.3G400100, Sevir.4G019000, Sevir.4G019100, Sevir.4G154100, Sevir.4G300400, Sevir.5G046600, Sevir.5G046700, Sevir.5G175200, Sevir.5G197700,
Sevir.5G240000, Sevir.5G271900, Sevir.5G332100, Sevir.5G376000, Sevir.5G453200, Sevir.6G070700, Sevir.6G079100, Sevir.6G137500, Sevir.7G126100, Sevir.7G192300, Sevir.7G336300, Sevir.8G035800, Sevir.8G230400, Sevir.8G230500, Sevir.9G024600, Sevir.9G102100, Sevir.9G159200, Sevir.9G219400, Sevir.9G247200, Sevir.9G251100, Sevir.9G402900, Sevir.9G448600, Sevir.9G455800, Sevir.9G479500

Targets with a motif in a conserved element (127):
Sevir.1G018700, Sevir.1G028100, Sevir.1G028200, Sevir.1G030900, Sevir.1G090500, Sevir.1G090600, Sevir.1G099100, Sevir.1G100500, Sevir.1G116600, Sevir.1G178900, Sevir.1G203100, Sevir.1G247300, Sevir.1G247400, Sevir.1G253900, Sevir.1G334700, Sevir.1G349100, Sevir.1G375600, Sevir.1G381100, Sevir.2G056600, Sevir.2G058400, Sevir.2G065200, Sevir.2G138000, Sevir.2G222300, Sevir.2G226300, Sevir.2G260700,
Sevir.2G266700, Sevir.2G267800, Sevir.2G292500, Sevir.2G292600, Sevir.2G301700, Sevir.2G316500, Sevir.2G344900, Sevir.2G363400, Sevir.2G365400, Sevir.2G407000, Sevir.2G420900, Sevir.2G421000, Sevir.3G016800, Sevir.3G052800, Sevir.3G063900, Sevir.3G104900, Sevir.3G115600, Sevir.3G170500, Sevir.3G219100, Sevir.3G222000, Sevir.3G256300, Sevir.3G266300, Sevir.3G278400, Sevir.3G338300, Sevir.3G345400,
Sevir.3G359800, Sevir.3G390200, Sevir.4G004300, Sevir.4G011000, Sevir.4G036700, Sevir.4G037800, Sevir.4G111300, Sevir.4G142800, Sevir.4G202000, Sevir.4G250200, Sevir.4G288600, Sevir.4G294100, Sevir.5G014200, Sevir.5G129100, Sevir.5G134100, Sevir.5G137500, Sevir.5G229900, Sevir.5G248500, Sevir.5G255500, Sevir.5G304800, Sevir.5G327100, Sevir.5G333000, Sevir.5G339600, Sevir.5G376800, Sevir.5G385100,
Sevir.6G049200, Sevir.6G061300, Sevir.6G132300, Sevir.6G171200, Sevir.6G182500, Sevir.6G193700, Sevir.6G198400, Sevir.6G207200, Sevir.6G212200, Sevir.6G242500, Sevir.7G133400, Sevir.7G133900, Sevir.7G180200, Sevir.7G180700, Sevir.7G182600, Sevir.7G234300, Sevir.7G280000, Sevir.7G291000, Sevir.8G076500, Sevir.8G082600, Sevir.8G109500, Sevir.8G109700, Sevir.8G156300, Sevir.8G181000, Sevir.8G256500,
Sevir.9G021400, Sevir.9G030800, Sevir.9G030900, Sevir.9G045800, Sevir.9G049000, Sevir.9G054800, Sevir.9G055000, Sevir.9G057000, Sevir.9G062400, Sevir.9G067100, Sevir.9G081200, Sevir.9G110300, Sevir.9G130600, Sevir.9G204800, Sevir.9G230900, Sevir.9G246800, Sevir.9G257200, Sevir.9G263800, Sevir.9G301000, Sevir.9G322600, Sevir.9G407100, Sevir.9G426500, Sevir.9G434100, Sevir.9G457400, Sevir.9G512900,
Sevir.9G558500, Sevir.9G573800
